Organism: Methylocapsa palsarum. Proteins placed by automatic annotation (unreviewed entries).

Member: anhydro-N-acetylmuramic acid kinase (EC 2.7.1.170). Genes: anmK (SAMN05444581_11043, A0A1I4AET8)
  1,6-anhydro-N-acetyl-beta-muramate + ATP + H2O = N-acetyl-D-muramate 6-phosphate + ADP + H(+) [RHEA:24952]

Pathway: 1,6-anhydro-N-acetylmuramate degradation (amino-sugar metabolism) in Methylocapsa palsarum.
